L-kynurenine degradation in Pseudohongiella spirulinae

Class: Amino-acid degradation. Proteins placed by automatic annotation (unreviewed entries).

Sub-pathway: L-alanine and anthranilate from L-kynurenine
Step 1 of 1: kynureninase (EC 3.7.1.3). Genes: kynU (PS2015_2723, A0A0S2KGB4)
  L-kynurenine + H2O = anthranilate + L-alanine + H(+) [RHEA:16813]
  3-hydroxy-L-kynurenine + H2O = 3-hydroxyanthranilate + L-alanine + H(+) [RHEA:25143]
